Nitrate reduction (assimilation) in Diaporthe ampelina

Class: Nitrogen metabolism. Proteins placed by automatic annotation (unreviewed entries).

Member: nitrite reductase [NAD(P)H] (EC 1.7.1.4); nitrite reductase (NADH) (EC 1.7.1.15). Genes: UCDDA912_g05088 (A0A0G2HIN9)
  NH4(+) + 3 NAD(+) + 2 H2O = nitrite + 3 NADH + 5 H(+) [RHEA:24628]
  NH4(+) + 3 NADP(+) + 2 H2O = nitrite + 3 NADPH + 5 H(+) [RHEA:24632]
